EMBL GEMs Corynebacterium fournierii Marseille P2948: Purine metabolism
Organism: Corynebacterium fournierii Marseille P2948
3 reactions and 2 genes.
The model file names no subsystems; reactions are grouped by the subsystem or pathway that their identifiers have in BiGG, VMH, KEGG or MetaCyc, so a group may be only a fragment of its pathway.

reaction | equation | compartment | EC | gene rule | PMID
ALLTNt2r: Allantoin transport in via proton symport | Allantoin [extracellular space] + H+ [extracellular space] ⇌ Allantoin [cytosol] + H+ [cytosol] | several | - | WP_085957774.1 | -
DGNSK: Deoxyguanosine kinase | ATP + Deoxyguanosine → ADP + DGMP + H+ | cytosol | 2.7.1.113, 2.7.1.145, 2.7.1.74 | - | -
NDPK9: Nucleoside diphosphate kinase  ATPIDP | ATP + IDP → ADP + ITP | cytosol | 2.7.4.6 | WP_085956711.1 | -